# Sulfur relay system - Streptomyces violascens
KEGG pathway svio04122
Organism: Streptomyces violascens (Prokaryotes > Bacteria > Actinomycetota > Streptomyces)
Derived from the reference map by orthology, which does not show that the pathway is active here.
Class: Genetic Information Processing > Folding, sorting and degradation

## Interactions and regulation (reference wiring, genes placed by orthology)
- Key: -> activation, -| inhibition, => induced expression, =| repressed expression, --- binding, -+- dissociation, ..> indirect effect, -/- lost interaction, ... state change.
- HWN34_07410 [iscS]/HWN34_23860 [iscS] -> HWN34_05775 [TST]/HWN34_17015 [TST]
- HWN34_09615 [moaD]/HWN34_12615 [moaD]/HWN34_17000 [moaD] --- moeZ
- HWN34_09615 [moaD]/HWN34_12615 [moaD]/HWN34_17000 [moaD] -> HWN34_01620 [MOCS2B]/HWN34_08690 [MOCS2B]
- HWN34_07410 [iscS]/HWN34_23860 [iscS] -> moeZ
- HWN34_07410 [iscS]/HWN34_23860 [iscS] -> thiI

## Genes
- HWN34_07410: cysteine desulfurase [K04487; EC 2.8.1.7]
- HWN34_23860: aminotransferase class V-fold PLP-dependent enzyme [K04487; EC 2.8.1.7]
- HWN34_05775: sulfurtransferase [K01011; EC 2.8.1.1, 2.8.1.2]
- HWN34_17015: sulfurtransferase [K01011; EC 2.8.1.1, 2.8.1.2]
- mnmA (HWN34_07400): tRNA 2-thiouridine(34) synthase MnmA [K00566; EC 2.8.1.13]
- HWN34_01620: molybdenum cofactor biosynthesis protein MoaE [K03635; EC 2.8.1.12]
- HWN34_08690: molybdenum cofactor biosynthesis protein MoaE [K03635; EC 2.8.1.12]
- moaA (HWN34_01630): GTP 3',8-cyclase MoaA [K03639; EC 4.1.99.22]
- moaA (HWN34_25240): GTP 3',8-cyclase MoaA [K03639; EC 4.1.99.22]
- HWN34_09615: MoaD/ThiS family protein [K03636]
- HWN34_12615: MoaD/ThiS family protein [K03636]
- HWN34_17000: MoaD/ThiS family protein [K03636]
- moeZ (HWN34_08810): adenylyltransferase/sulfurtransferase MoeZ [K21147; EC 2.7.7.80, 2.7.7.-, 2.8.1.11, 2.8.1.-]
- moaC (HWN34_11335): cyclic pyranopterin monophosphate synthase MoaC [K03637; EC 4.6.1.17]
- thiI (HWN34_13070): tRNA 4-thiouridine(8) synthase ThiI [K03151; EC 2.8.1.4]
- thiS (HWN34_24100): sulfur carrier protein ThiS [K03154]
- HWN34_09610: cysteine synthase [K21148; EC 2.5.1.113]
- HWN34_09625: M67 family metallopeptidase [K21140; EC 3.13.1.6]
